Organism: Variibacter gotjawalensis. Proteins placed by automatic annotation (unreviewed entries).

Sub-pathway: acetoacetate and fumarate from L-phenylalanine
Step 4 of 6: homogentisate 1,2-dioxygenase (EC 1.13.11.5). Genes: hmgA (GJW-30_1_01001, A0A0S3PR92)
  homogentisate + O2 = 4-maleylacetoacetate + H(+) [RHEA:15449]

Not placed at a step:
Other members. Genes: GJW-30_1_03978 (A0A0S3PZT5)

Pathway: L-phenylalanine degradation (amino-acid degradation) in Variibacter gotjawalensis.
